A KEGG organism pathway
Organism: Numida meleagris (helmeted guineafowl) (Eukaryotes > Animals > Birds > Galliformes)
Genes are placed on KEGG's reference pathway by orthology. The organism may not use every step.

Interactions and regulation (reference wiring, genes placed by orthology)
- TNFSF10 activates 110387170 [TNFRSF10A_B]/110401801 [TNFRSF10A_B].
- 110387170 [TNFRSF10A_B]/110401801 [TNFRSF10A_B] activates FADD.
- FADD activates 110399293 [CASP8]/110400694 [CASP8] and 110400691 [CASP10].
- 110400691 [CASP10] activates BID.
- 110399293 [CASP8]/110400694 [CASP8] activates CASP6, CASP3, CASP7 and BID.
- CASP6 inhibits LMNB2/LMNB1/110403944 [LMNB] and ACTB/ACTG1/110403650 [ACTB_G1].
- CASP7 inhibits PARP1/PARP4/PARP3 and ACTB/ACTG1/110403650 [ACTB_G1].
- CASP3 inhibits SPTAN1, PARP1/PARP4/PARP3, DFFA and ACTB/ACTG1/110403650 [ACTB_G1].
- FASLG activates FAS.
- FAS activates FADD.
- CFLAR inhibits 110399293 [CASP8]/110400694 [CASP8] and 110400691 [CASP10].
- EIF2AK3 phosphorylates EIF2S1.
- EIF2S1 activates ATF4.
- ATF4 induces expression of 110402723 [DDIT3].
- Calcium cation activates CAPN11/110395702 [CAPN2].
- 110399139 [TNFRSF1A] activates the complex of FADD + TRADD and the complex of TRAF2 + TRADD.
- The complex of FADD + TRADD activates 110399293 [CASP8]/110400694 [CASP8] and 110400691 [CASP10].
- CTSB/CTSC activates BID.
- 110393943 [CYC]/110400110 [CYC] activates CASP9.
- 110393943 [CYC]/110400110 [CYC] binds APAF1.
- CASP9 inhibits PARP1/PARP4/PARP3.
- CASP9 activates CASP6, CASP3 and CASP7.
- APAF1 activates CASP9.

Genes
- TNFSF10 (110398962): tumor necrosis factor ligand superfamily member 10 isoform X1 [K04721]
- 110387170: tumor necrosis factor receptor superfamily member 10A-like isoform X1 [K04722]
- 110401801: tumor necrosis factor receptor superfamily member 10A-like isoform X1 [K04722]
- FASLG (110402693): tumor necrosis factor ligand superfamily member 6 [K04389]
- FAS (110400542): tumor necrosis factor receptor superfamily member 6 isoform X1 [K04390]
- FADD (110401719): FAS-associated death domain protein [K02373]
- 110399139: tumor necrosis factor receptor superfamily member 1A-like isoform X1 [K03158]
- TRADD (110404318): tumor necrosis factor receptor type 1-associated DEATH domain protein [K03171]
- CFLAR (110400219): LOW QUALITY PROTEIN: CASP8 and FADD-like apoptosis regulator [K04724]
- 110399293: caspase-8-like [K04398; EC 3.4.22.61]
- 110400694: caspase-8-like [K04398; EC 3.4.22.61]
- 110400691: caspase-10-like isoform X1 [K04400; EC 3.4.22.63]
- CASP6 (110398619): caspase-6 [K04396; EC 3.4.22.59]
- CASP3 (110397291): caspase-3 [K02187; EC 3.4.22.56]
- CASP7 (110400168): caspase-7 [K04397; EC 3.4.22.60]
- BID (110395651): BH3-interacting domain death agonist isoform X1 [K04726]
- BAK1 (110388215): bcl-2 homologous antagonist/killer isoform X1 [K14021]
- DIABLO (110406340): diablo homolog, mitochondrial isoform X1 [K10522]
- 110407590: septin-4-like isoform X1 [K16943]
- HTRA2 (110390926): serine protease HTRA2, mitochondrial [K08669; EC 3.4.21.108]
- 110393943: cytochrome c [K08738]
- 110400110: cytochrome c, somatic-like isoform X1 [K08738]
- APAF1 (110403055): apoptotic protease-activating factor 1 isoform X1 [K02084]
- CASP9 (110408509): caspase-9 [K04399; EC 3.4.22.62]
- 110388184: tubulin alpha-8 chain [K07374]
- 110389205: tubulin alpha-1B chain [K07374]
- 110389220: tubulin alpha-1A chain-like [K07374]
- 110392527: tubulin alpha-3 chain-like [K07374]
- 110392529: tubulin alpha-3 chain [K07374]
- 110395666: tubulin alpha-4 chain [K07374]
- 110395670: tubulin alpha-2 chain isoform X1 [K07374]
- 110397632: tubulin alpha-3 chain [K07374]
- 110399194: tubulin alpha-4A chain [K07374]
- MCL1 (110387955): induced myeloid leukemia cell differentiation protein Mcl-1 [K02539]
- 110403650: actin, cytoplasmic type 5 [K05692]
- ACTB (110406159): actin, cytoplasmic 1 [K05692]
- ACTG1 (110407139): actin, cytoplasmic 2 [K05692]
- SPTAN1 (110407072): spectrin alpha chain, non-erythrocytic 1 isoform X1 [K06114]
- LMNB2 (110388798): lamin-B2 [K07611]
- LMNB1 (110389929): lamin-B1 [K07611]
- 110403944: lamin-L(III)-like isoform X1 [K07611]
- PARP1 (110395273): poly [ADP-ribose] polymerase 1 isoform X1 [K24070; EC 2.4.2.30]
- PARP4 (110389453): poly [ADP-ribose] polymerase 4 isoform X1 [K10798; EC 2.4.2.-]
- PARP3 (110405014): poly [ADP-ribose] polymerase 3 isoform X1 [K10798; EC 2.4.2.-]
- DFFA (110386971): DNA fragmentation factor subunit alpha [K02310]
- DFFB (110386957): DNA fragmentation factor subunit beta isoform X1 [K02311; EC 3.-.-.-]
- ENDOG (110407093): endonuclease G, mitochondrial [K01173]
- AIFM1 (110403451): apoptosis-inducing factor 1, mitochondrial [K04727; EC 1.-.-.-]
- ERN2 (110405607): serine/threonine-protein kinase/endoribonuclease IRE2 isoform X1 [K08852; EC 2.7.11.1, 3.1.26.-]
- ERN1 (110407264): serine/threonine-protein kinase/endoribonuclease IRE1 [K08852; EC 2.7.11.1, 3.1.26.-]
- TRAF2 (110406784): TNF receptor-associated factor 2 isoform X1 [K03173; EC 2.3.2.27]
- ITPR1 (110404652): inositol 1,4,5-trisphosphate receptor type 1 isoform X1 [K04958]
- ITPR2 (110396437): inositol 1,4,5-trisphosphate receptor type 2 isoform X1 [K04959]
- ITPR3 (110388144): LOW QUALITY PROTEIN: inositol 1,4,5-trisphosphate receptor type 3 [K04960]
- CAPN11 (110395367): calpain-11 [K01367; EC 3.4.22.52]
- 110395702: calpain-2 catalytic subunit [K03853; EC 3.4.22.53]
- EIF2AK3 (110397823): eukaryotic translation initiation factor 2-alpha kinase 3 [K08860; EC 2.7.11.1]
- EIF2S1 (110401065): eukaryotic translation initiation factor 2 subunit 1 [K03237]
- ATF4 (110392532): cyclic AMP-dependent transcription factor ATF-4 [K04374]
- 110402723: DNA damage-inducible transcript 3 protein-like isoform X1 [K04452]
- CTSB (110395601): cathepsin [K01363; EC 3.4.22.1]
- CTSC (110390807): LOW QUALITY PROTEIN: dipeptidyl peptidase 1 [K01275; EC 3.4.14.1]

Compounds on the reference map, across all species
Hydrogen peroxide; Calcium cation; Sphingosine; Phosphatidylinositol-3,4,5-trisphosphate

Name of this pathway: Apoptosis - Numida meleagris (helmeted guineafowl)
KEGG pathway nmel04210
Class: Cellular Processes > Cell growth and death

Apoptosis is a genetically programmed process for the elimination of damaged or redundant cells by activation of caspases (aspartate-specific cysteine proteases). The onset of apoptosis is controlled by numerous interrelating processes. The 'extrinsic' pathway involves stimulation of members of the tumor necrosis factor (TNF) receptor subfamily, such as TNFRI, CD95/Fas or TRAILR (death receptors), located at the cell surface, by their specific ligands, such as TNF-alpha, FasL or TRAIL, respectively. The 'intrinsic' pathway is activated mainly by non-receptor stimuli, such as DNA damage, ER stress, metabolic stress, UV radiation or growth-factor deprivation. The central event in the 'intrinsic' pathway is the mitochondrial outer membrane permeabilization (MOMP), which leads to the release of cytochrome c. These two pathways converge at the level of effector caspases, such as caspase-3 and caspase-7. The third major pathway is initiated by the constituents of cytotoxic granules (e.g. Perforin and Granzyme B) that are released by CTLs (cytotoxic T-cells) and NK (natural killer) cells. Granzyme B, similarly to the caspases, cleaves its substrates after aspartic acid residues, suggesting that this protease has the ability to activate members of the caspase family directly. It is the balance between the pro-apoptotic and anti-apoptotic signals that eventually determines whether cells will undergo apoptosis, survive or proliferate. TNF family of ligands activates anti-apoptotic or cell-survival signals as well as apoptotic signals. NGF and Interleukin-3 promotes the survival, proliferation and differentiation of neurons or hematopoietic cells, respectively. Withdrawal of these growth factors leads to cell death, as described above.

Related pathways
- MAPK signaling pathway; Calcium signaling pathway; p53 signaling pathway; Protein processing in endoplasmic reticulum
